Protein modification > N-linked glycosylation > complex N-glycan maturation > class-II glucosidase II complex > subunit alpha
Chondrus crispus, MapMan bin assignment (Mercator4 X4, Ensembl Plants 39)

Identifier: 18.1.6.2.1
Parent bin: Protein modification > N-linked glycosylation > complex N-glycan maturation > class-II glucosidase II complex

Genes assigned to this bin (1):
- CHC_T00008497001 (Neutral alpha-glucosidase AB)
